Clusters of the STRING functional association network
Organism: Ornithorhynchus anatinus

Clusterin-like, and Interphotoreceptor matrix: CLU, F6REZ9_ORNAN, F6TZ12_ORNAN, RBP3, GUCD1
Mixed, incl. Hyaluronan synthase activity, and Lipocalin: HAS3, TNFAIP6, HAS2, F7EHI5_ORNAN, F6YHV6_ORNAN, PCLO, F6UJF2_ORNAN, F7EK74_ORNAN, KY, PTX3, K7E9S8_ORNAN
Hyaluronan synthase activity, and Fused antrum stage: HAS3, TNFAIP6, HAS2, F6YHV6_ORNAN, PTX3
Vesicle transport along actin filament, and Stereocilium tip: GSN, F6V3W2_ORNAN, F7D6U3_ORNAN, PLS1, F6Q995_ORNAN, F6Q091_ORNAN, F6XYR8_ORNAN, GRXCR2, MYO3A, ANKS4B, PDZD7, F6W7S7_ORNAN, MYO3B, F7CC07_ORNAN, MYO1H, F7G7Y8_ORNAN, EPS8L1, TWF2, F6ZSF7_ORNAN, F6S5B9_ORNAN, F7ASR2_ORNAN, MYO1G, F6Q7M0_ORNAN, F7CPJ0_ORNAN, ESPNL, F6QEM3_ORNAN, F7BN17_ORNAN, MYO1B, F6UUI5_ORNAN, F7ELK1_ORNAN, F7G232_ORNAN, F7EU25_ORNAN, F6Z496_ORNAN, MYO1A, MYO1D, EPS8L2, MYO7A, K7E6Z9_ORNAN, K7E748_ORNAN, ENSOANP00000029438, K7E956_ORNAN, K7E9L0_ORNAN, K7ECG7_ORNAN, ESPN, K7ECY4_ORNAN, K7EDI6_ORNAN, PLS1-2, FSCN1, K7EFS7_ORNAN, MYO15B, MYO15A, EPS8, WHRN, K7EHJ8_ORNAN
Mixed, incl. Stereocilium tip, and Vesicle transport along actin filament: GSN, F6V3W2_ORNAN, F7D6U3_ORNAN, PLS1, F6XYR8_ORNAN, GRXCR2, MYO3A, ANKS4B, PDZD7, F6W7S7_ORNAN, MYO3B, F7CC07_ORNAN, F7G7Y8_ORNAN, TWF2, F6ZSF7_ORNAN, F7ASR2_ORNAN, F6Q7M0_ORNAN, F7CPJ0_ORNAN, ESPNL, F6QEM3_ORNAN, F7BN17_ORNAN, F6UUI5_ORNAN, F7ELK1_ORNAN, EPS8L2, MYO7A, K7E956_ORNAN, K7E9L0_ORNAN, K7ECG7_ORNAN, ESPN, K7ECY4_ORNAN, PLS1-2, FSCN1, MYO15A, EPS8, WHRN, K7EHJ8_ORNAN
Mixed, incl. Stereocilium tip, and Sequestering of actin monomers: GSN, F6V3W2_ORNAN, F6XYR8_ORNAN, MYO3A, PDZD7, MYO3B, F7CC07_ORNAN, TWF2, F7ASR2_ORNAN, F6Q7M0_ORNAN, F7CPJ0_ORNAN, ESPNL, F6QEM3_ORNAN, F7BN17_ORNAN, F6UUI5_ORNAN, EPS8L2, K7E9L0_ORNAN, ESPN, K7ECY4_ORNAN, MYO15A, EPS8, WHRN, K7EHJ8_ORNAN
Stereocilium tip, and Twinfilin: F6V3W2_ORNAN, F6XYR8_ORNAN, MYO3A, PDZD7, MYO3B, F7CC07_ORNAN, TWF2, ESPNL, F7BN17_ORNAN, EPS8L2, K7E9L0_ORNAN, ESPN, EPS8, WHRN
Class III myosin, motor domain, and Positive regulation of ruffle assembly: MYO3A, MYO3B, ESPNL, EPS8L2, EPS8
Stereocilia ankle link, and MyTH4 domain: F6V3W2_ORNAN, F6XYR8_ORNAN, PDZD7, F7BN17_ORNAN, WHRN
Vesicle transport along actin filament, and Microfilament motor activity: F6Q7M0_ORNAN, F7CPJ0_ORNAN, F6QEM3_ORNAN, MYO15A, K7EHJ8_ORNAN
Mixed, incl. Domain in Myosin and Kinesin Tails, and Protein localization to microvillus: F7D6U3_ORNAN, PLS1, GRXCR2, ANKS4B, F6W7S7_ORNAN, F7G7Y8_ORNAN, F6ZSF7_ORNAN, F7ELK1_ORNAN, MYO7A, K7E956_ORNAN, K7ECG7_ORNAN, PLS1-2, FSCN1
Domain in Myosin and Kinesin Tails, and MyTH4 domain: F7D6U3_ORNAN, F6ZSF7_ORNAN, MYO7A, K7E956_ORNAN, K7ECG7_ORNAN
OCRE domain, and SURP and G-patch domain-containing protein 1/2: RBM10, RBM6, F6PU93_ORNAN, SUGP1, K7EDI0_ORNAN
Vestibular receptor cell stereocilium organization, and Fascin: PLS1, GRXCR2, F7ELK1_ORNAN, PLS1-2, FSCN1
Vesicle transport along actin filament: F6Q995_ORNAN, F6Q091_ORNAN, MYO1G, MYO1B, F7G232_ORNAN, F6Z496_ORNAN, MYO1A, MYO1D, K7E6Z9_ORNAN, K7EDI6_ORNAN, K7EFS7_ORNAN
Vesicle transport along actin filament: F6Q995_ORNAN, MYO1B, F7G232_ORNAN, F6Z496_ORNAN, MYO1A, K7E6Z9_ORNAN
Mixed, incl. Equilibrioception, and Intracellular chloride channel: OTOF, F7AQ17_ORNAN, CLIC6, TMC2, F7BQJ8_ORNAN, F6W3H4_ORNAN, F6WJ16_ORNAN, F6WJ03_ORNAN, F6W3X3_ORNAN, CLIC5, F6UX68_ORNAN, F7D2A9_ORNAN, ADGRV1, F6TX36_ORNAN, CIB3, TMC1, SLC52A3, F6WHS6_ORNAN, SLC26A5, K7E7J7_ORNAN, PCDH15, K7E8Q7_ORNAN, K7E9D9_ORNAN, K7EAP0_ORNAN, K7EB26_ORNAN, CLIC1, K7EBG7_ORNAN, WFS1, FER1L6, LHFPL5, K7EEQ9_ORNAN, K7EGZ6_ORNAN, LHFPL4
Mixed, incl. Equilibrioception, and Vestibular reflex: F7AQ17_ORNAN, TMC2, F6WJ16_ORNAN, F6WJ03_ORNAN, F6W3X3_ORNAN, F6TX36_ORNAN, CIB3, TMC1, K7E7J7_ORNAN, PCDH15, K7E8Q7_ORNAN, K7E9D9_ORNAN, K7EAP0_ORNAN, K7EB26_ORNAN, K7EBG7_ORNAN, LHFPL5, K7EEQ9_ORNAN, K7EGZ6_ORNAN, LHFPL4
Mixed, incl. Equilibrioception, and Vestibular reflex: F7AQ17_ORNAN, TMC2, F6WJ16_ORNAN, F6WJ03_ORNAN, CIB3, TMC1, K7E7J7_ORNAN, PCDH15, K7E8Q7_ORNAN, K7EBG7_ORNAN, LHFPL5, K7EGZ6_ORNAN, LHFPL4
Vestibular reflex, and Lipoma HMGIC fusion partner-like protein: TMC2, CIB3, TMC1, LHFPL5, LHFPL4
Photoreceptor ribbon synapse, and Cadherin repeats.: F6TX36_ORNAN, K7E9D9_ORNAN, K7EAP0_ORNAN, K7EB26_ORNAN, K7EEQ9_ORNAN
Mixed, incl. Intracellular chloride channel, and LamG-like jellyroll fold: CLIC6, F7BQJ8_ORNAN, F6W3H4_ORNAN, CLIC5, F6UX68_ORNAN, ADGRV1, SLC52A3, SLC26A5, CLIC1, WFS1
Mixed, incl. Calx-beta domain, and Negative regulation of type B pancreatic cell apoptotic process: F6W3H4_ORNAN, ADGRV1, SLC52A3, SLC26A5, WFS1
Mixed, incl. Pexophagy, and Myosin phosphatase-RhoA interacting protein, PH domain: F7G8Y9_ORNAN, F7DQL1_ORNAN, XIRP2, TMPRSS3, F6WLC8_ORNAN, GRXCR1, PPA1, GIPC3, LOXHD1, F7FXI5_ORNAN, PJVK, MPRIP
Myosin phosphatase-RhoA interacting protein, PH domain, and Pexophagy: F7G8Y9_ORNAN, F7DQL1_ORNAN, F6WLC8_ORNAN, PPA1, MPRIP
Mixed, incl. Pexophagy, and Glutaredoxin: TMPRSS3, GRXCR1, GIPC3, LOXHD1, PJVK
Mixed, incl. Multifunctional anion exchangers, and Moesin tail domain superfamily: F6QDS8_ORNAN, F7FEI4_ORNAN, F6YX85_ORNAN, MSN, SLC15A1, RDX, SLC26A11, F6PQF3_ORNAN, SLC9A8, CFTR, SLC9A4, F7D8T5_ORNAN, F7A6R8_ORNAN, SLC26A3, SLC9A3, SLC26A7, SLC26A4, SLC26A6, SLC4A2, EZR, K7EGR7_ORNAN
Moesin tail domain superfamily, and Microvillus assembly: F6QDS8_ORNAN, MSN, RDX, F6PQF3_ORNAN, CFTR, SLC9A4, F7D8T5_ORNAN, F7A6R8_ORNAN, EZR, K7EGR7_ORNAN
Positive regulation of early endosome to late endosome transport: F6QDS8_ORNAN, MSN, RDX, F6PQF3_ORNAN, EZR
Sulfate permease family, and Band 3 cytoplasmic domain: F7FEI4_ORNAN, SLC26A11, SLC9A8, SLC26A3, SLC26A7, SLC26A4, SLC26A6, SLC4A2
Mixed, incl. Fascin, and Positive regulation of skeletal muscle acetylcholine-gated channel clustering: FSCN3, TMEM53, MESD, TMEM223, TMC3
Villin/Gelsolin, and Coronin: F7FYR3_ORNAN, SCIN, F6PQ53_ORNAN, CORO6, F6WYY8_ORNAN
Transcription export complex, and snRNA export from nucleus: F7G3W0_ORNAN, ZC3H11A, NCBP1, LSM10, SARNP, THOC2, LSM11, DDX39A, THOC6, THOC5, THOC1, DDX39B, NCBP3, POLDIP3, F7GEV5_ORNAN, PHAX, THOC7, F6UYH4_ORNAN, F7CE21_ORNAN, K7E852_ORNAN, THOC3, K7EDN7_ORNAN, K7EDS8_ORNAN
Mixed, incl. Ras association (RalGDS/AF-6) domain, and Regulation of hippo signaling: F6PPG8_ORNAN, NUAK2, WDR49, F6RFE0_ORNAN, PLEKHH3, K7E9W7_ORNAN
Catenin complex, and Vinculin family: F7G3J4_ORNAN, CDH8-2, F6UJH5_ORNAN, CDH3, CDH1, CDH18, CDH12, CDH10, CDH9, F7E904_ORNAN, CDHR2, CDH4, CDH20, CDH8, F6Q2B1_ORNAN, F7AHB1_ORNAN, PKP4, CDH17, F6YB88_ORNAN, CDH15, CDH11, F7CZ62_ORNAN, F7DHN8_ORNAN, CDH13, CTNND2, F6YI96_ORNAN, F7E5M8_ORNAN, F7DTS1_ORNAN, F6T6E2_ORNAN, F7EAJ6_ORNAN, F6WG83_ORNAN, CDH19, LHFPL6, CDH6, F7CE69_ORNAN, F7G0B0_ORNAN, CDH5, CDH2, F6RMV9_ORNAN, F6RGG7_ORNAN, K7E7I3_ORNAN, CTNND1, K7E821_ORNAN, K7E837_ORNAN, K7E9E3_ORNAN, IQCM, ARVCF, JUP, K7EB74_ORNAN, K7EBI9_ORNAN, K7ED09_ORNAN, K7EE46_ORNAN, CDH16, K7EG44_ORNAN, CDHR5
Catenin complex, and Vinculin family: F7G3J4_ORNAN, CDH8-2, CDH3, CDH1, CDH18, CDH12, CDH10, CDH9, F7E904_ORNAN, CDHR2, CDH4, CDH20, CDH8, F7AHB1_ORNAN, PKP4, CDH17, F6YB88_ORNAN, CDH15, F7CZ62_ORNAN, F7DHN8_ORNAN, CDH13, CTNND2, F6YI96_ORNAN, F7E5M8_ORNAN, F6T6E2_ORNAN, F7EAJ6_ORNAN, F6WG83_ORNAN, CDH19, CDH6, F7CE69_ORNAN, F7G0B0_ORNAN, CDH5, CDH2, F6RMV9_ORNAN, F6RGG7_ORNAN, K7E7I3_ORNAN, CTNND1, K7E821_ORNAN, K7E837_ORNAN, K7E9E3_ORNAN, ARVCF, JUP, K7EB74_ORNAN, K7EBI9_ORNAN, K7ED09_ORNAN, CDH16, K7EG44_ORNAN, CDHR5
Catenin complex, and Vinculin family: CDH3, CDH1, CDH18, CDH12, CDH10, CDH9, F7E904_ORNAN, CDHR2, CDH4, CDH20, F7AHB1_ORNAN, PKP4, CDH17, CDH15, F7CZ62_ORNAN, F7DHN8_ORNAN, CDH13, CTNND2, F6YI96_ORNAN, F6T6E2_ORNAN, F6WG83_ORNAN, CDH6, F7CE69_ORNAN, F7G0B0_ORNAN, CDH5, CDH2, F6RGG7_ORNAN, K7E7I3_ORNAN, CTNND1, K7E821_ORNAN, K7E837_ORNAN, K7E9E3_ORNAN, ARVCF, JUP, K7EB74_ORNAN, CDH16, CDHR5
Mixed, incl. Cadherin, and Plakophilin/Delta catenin: CDH3, CDH1, CDH18, CDH12, CDH10, CDH9, CDHR2, CDH4, CDH20, F7AHB1_ORNAN, PKP4, CDH17, CDH15, F7CZ62_ORNAN, CDH13, CTNND2, F6YI96_ORNAN, F6T6E2_ORNAN, F6WG83_ORNAN, CDH6, F7CE69_ORNAN, CDH5, CDH2, F6RGG7_ORNAN, K7E7I3_ORNAN, CTNND1, K7E821_ORNAN, K7E9E3_ORNAN, ARVCF, JUP, K7EB74_ORNAN, CDHR5
Cadherin, Y-type LIR-motif, and Plakophilin/Delta catenin: CDH3, CDH1, CDH18, CDH12, CDH10, CDH9, CDH4, CDH20, CDH17, CDH15, F7CZ62_ORNAN, CTNND2, F6YI96_ORNAN, F6T6E2_ORNAN, F6WG83_ORNAN, CDH6, F7CE69_ORNAN, CDH5, CDH2, F6RGG7_ORNAN, K7E7I3_ORNAN, CTNND1, K7E821_ORNAN, JUP
Transcription export complex, and mRNA export from nucleus: F7G3W0_ORNAN, SARNP, THOC2, DDX39A, THOC6, THOC5, THOC1, DDX39B, POLDIP3, THOC7, F6UYH4_ORNAN, F7CE21_ORNAN, THOC3, K7EDN7_ORNAN, K7EDS8_ORNAN
